Regulon: Peinf101Scf00358g02010 targets (part 7 of 8)
Species: Petunia inflata
Database: PlantRegMap
Method: promoter scan with the factor's binding motif, no further support

Genes with the motif in their promoter, continued:
Peinf101Scf01786g04019, Peinf101Scf01786g05021, Peinf101Scf01786g05022, Peinf101Scf01786g05031, Peinf101Scf01786g05033, Peinf101Scf01786g06021, Peinf101Scf01786g07021, Peinf101Scf01786g07027, Peinf101Scf01786g07036, Peinf101Scf01786g08008, Peinf101Scf01786g08026, Peinf101Scf01786g09003, Peinf101Scf01786g09039, Peinf101Scf01786g09065, Peinf101Scf01786g09068, Peinf101Scf01786t05001, Peinf101Scf01790g01037, Peinf101Scf01793g00007, Peinf101Scf01794g01009, Peinf101Scf01794g03019, Peinf101Scf01794g05022, Peinf101Scf01794g05027, Peinf101Scf01794g06016, Peinf101Scf01794g14006, Peinf101Scf01794g14017,
Peinf101Scf01794g14018, Peinf101Scf01794g16014, Peinf101Scf01794t05002, Peinf101Scf01796g01004, Peinf101Scf01798g00004, Peinf101Scf01800g00001, Peinf101Scf01801g00020, Peinf101Scf01803g02002, Peinf101Scf01804g00004, Peinf101Scf01804g00023, Peinf101Scf01804g00027, Peinf101Scf01804g00028, Peinf101Scf01804g00029, Peinf101Scf01810g01006, Peinf101Scf01810g03014, Peinf101Scf01815g02023, Peinf101Scf01817g00002, Peinf101Scf01817g00006, Peinf101Scf01820g02018, Peinf101Scf01820t01001, Peinf101Scf01822g00005, Peinf101Scf01822g00006, Peinf101Scf01822g01004, Peinf101Scf01822g01022, Peinf101Scf01822g03017,
Peinf101Scf01822g04005, Peinf101Scf01822g04009, Peinf101Scf01822g05003, Peinf101Scf01822g05021, Peinf101Scf01822g07002, Peinf101Scf01824g00009, Peinf101Scf01824g00021, Peinf101Scf01830g00015, Peinf101Scf01832g00006, Peinf101Scf01833g00010, Peinf101Scf01833g01006, Peinf101Scf01833g01031, Peinf101Scf01836g00004, Peinf101Scf01836g00014, Peinf101Scf01836g03016, Peinf101Scf01836g03019, Peinf101Scf01836g04016, Peinf101Scf01836g05007, Peinf101Scf01836g05023, Peinf101Scf01836g05025, Peinf101Scf01836g05026, Peinf101Scf01836g05028, Peinf101Scf01836g06017, Peinf101Scf01836g06018, Peinf101Scf01836g07017,
Peinf101Scf01836g07018, Peinf101Scf01836g07020, Peinf101Scf01836g08005, Peinf101Scf01836g09005, Peinf101Scf01836g09022, Peinf101Scf01836g09027, Peinf101Scf01836g09030, Peinf101Scf01836g10001, Peinf101Scf01836g10006, Peinf101Scf01836g10028, Peinf101Scf01840g00003, Peinf101Scf01841g00002, Peinf101Scf01841g00007, Peinf101Scf01843g00022, Peinf101Scf01844g00026, Peinf101Scf01844g00035, Peinf101Scf01844g00042, Peinf101Scf01844g01003, Peinf101Scf01844g02010, Peinf101Scf01844g04016, Peinf101Scf01844g04021, Peinf101Scf01844g05011, Peinf101Scf01844g05030, Peinf101Scf01844g06005, Peinf101Scf01844g07017,
Peinf101Scf01844g07018, Peinf101Scf01844g08017, Peinf101Scf01844g09009, Peinf101Scf01844g09014, Peinf101Scf01844g09025, Peinf101Scf01844g09028, Peinf101Scf01844g09029, Peinf101Scf01847g00012, Peinf101Scf01848g00017, Peinf101Scf01848g00026, Peinf101Scf01848g00034, Peinf101Scf01849g01006, Peinf101Scf01850g00016, Peinf101Scf01850g00018, Peinf101Scf01850g01002, Peinf101Scf01850g02001, Peinf101Scf01850g02002, Peinf101Scf01850g03020, Peinf101Scf01851g00010, Peinf101Scf01851g00013, Peinf101Scf01851g00028, Peinf101Scf01853g00008, Peinf101Scf01853g00036, Peinf101Scf01853g01018, Peinf101Scf01853g04005,
Peinf101Scf01853g04006, Peinf101Scf01853g04018, Peinf101Scf01853g04019, Peinf101Scf01853g05017, Peinf101Scf01853g05021, Peinf101Scf01853g05024, Peinf101Scf01853g07007, Peinf101Scf01853g07032, Peinf101Scf01853g07036, Peinf101Scf01853g07044, Peinf101Scf01853g07050, Peinf101Scf01853g07051, Peinf101Scf01854g01013, Peinf101Scf01854g01015, Peinf101Scf01857g02017, Peinf101Scf01858g01007, Peinf101Scf01858g02010, Peinf101Scf01858g02027, Peinf101Scf01858g02029, Peinf101Scf01860g00002, Peinf101Scf01861g00011, Peinf101Scf01861g01007, Peinf101Scf01862g00027, Peinf101Scf01862g01018, Peinf101Scf01862g02019,
Peinf101Scf01862g03003, Peinf101Scf01862g03026, Peinf101Scf01862g04007, Peinf101Scf01862g04037, Peinf101Scf01862g04040, Peinf101Scf01862g04044, Peinf101Scf01863g00004, Peinf101Scf01863g00014, Peinf101Scf01863g00020, Peinf101Scf01875g01008, Peinf101Scf01875g01010, Peinf101Scf01875g03011, Peinf101Scf01875g03012, Peinf101Scf01875g04015, Peinf101Scf01876g00015, Peinf101Scf01878g05023, Peinf101Scf01878t01001, Peinf101Scf01883g00017, Peinf101Scf01886g02007, Peinf101Scf01887g00014, Peinf101Scf01889g01005, Peinf101Scf01889g01035, Peinf101Scf01889g01045, Peinf101Scf01889g01050, Peinf101Scf01889g01052,
Peinf101Scf01889g01054, Peinf101Scf01889g02032, Peinf101Scf01889g02034, Peinf101Scf01889g02035, Peinf101Scf01889g03035, Peinf101Scf01889g04010, Peinf101Scf01889g05036, Peinf101Scf01889g05041, Peinf101Scf01889g06011, Peinf101Scf01889g06012, Peinf101Scf01889g06031, Peinf101Scf01889g06035, Peinf101Scf01889g07033, Peinf101Scf01889g07036, Peinf101Scf01889g08022, Peinf101Scf01889g08040, Peinf101Scf01889g09009, Peinf101Scf01889g10003, Peinf101Scf01889g10020, Peinf101Scf01889g10030, Peinf101Scf01889g10032, Peinf101Scf01889g10035, Peinf101Scf01889g11032, Peinf101Scf01889g11037, Peinf101Scf01889g11038,
Peinf101Scf01889g12007, Peinf101Scf01889g12026, Peinf101Scf01889g12030, Peinf101Scf01889g13043, Peinf101Scf01889g13047, Peinf101Scf01889g14023, Peinf101Scf01889g15034, Peinf101Scf01889g15036, Peinf101Scf01889g15044, Peinf101Scf01889g16007, Peinf101Scf01889g16011, Peinf101Scf01889g16027, Peinf101Scf01889g16028, Peinf101Scf01889g16029, Peinf101Scf01889g16040, Peinf101Scf01889g16045, Peinf101Scf01889g16046, Peinf101Scf01889g17009, Peinf101Scf01889g17041, Peinf101Scf01892g00004, Peinf101Scf01892g00015, Peinf101Scf01892g00017, Peinf101Scf01893g00006, Peinf101Scf01893g00028, Peinf101Scf01894g00001,
Peinf101Scf01894g00003, Peinf101Scf01894g00006, Peinf101Scf01900g00002, Peinf101Scf01903g00015, Peinf101Scf01903g00020, Peinf101Scf01913g00005, Peinf101Scf01913g00013, Peinf101Scf01914g00003, Peinf101Scf01914g00010, Peinf101Scf01914g00019, Peinf101Scf01915g00012, Peinf101Scf01916g01004, Peinf101Scf01917g00011, Peinf101Scf01917g01004, Peinf101Scf01919g00008, Peinf101Scf01932g00003, Peinf101Scf01932g02006, Peinf101Scf01933g00020, Peinf101Scf01933g00024, Peinf101Scf01933g01025, Peinf101Scf01933g03003, Peinf101Scf01933g03010, Peinf101Scf01933g03020, Peinf101Scf01933g03021, Peinf101Scf01933g05012,
Peinf101Scf01933g06022, Peinf101Scf01933g06027, Peinf101Scf01933g06029, Peinf101Scf01933g07027, Peinf101Scf01933g07028, Peinf101Scf01933t08001, Peinf101Scf01934g00008, Peinf101Scf01938g01006, Peinf101Scf01938g04022, Peinf101Scf01939g00008, Peinf101Scf01940g00003, Peinf101Scf01940g00015, Peinf101Scf01940g00016, Peinf101Scf01941g01010, Peinf101Scf01941g01034, Peinf101Scf01943g00017, Peinf101Scf01943g00020, Peinf101Scf01945g03019, Peinf101Scf01945g03022, Peinf101Scf01945g06009, Peinf101Scf01945g09018, Peinf101Scf01947g00004, Peinf101Scf01947g01047, Peinf101Scf01947g01053, Peinf101Scf01947g01054,
Peinf101Scf01947g01056, Peinf101Scf01955g00001, Peinf101Scf01960g00020, Peinf101Scf01960g00032, Peinf101Scf01964g01034, Peinf101Scf01964g01035, Peinf101Scf01964g01039, Peinf101Scf01964g01043, Peinf101Scf01967g00004, Peinf101Scf01968g00003, Peinf101Scf01969g00018, Peinf101Scf01969g00032, Peinf101Scf01969g01036, Peinf101Scf01969g02027, Peinf101Scf01969g02031, Peinf101Scf01969g02038, Peinf101Scf01969g03011, Peinf101Scf01969g03030, Peinf101Scf01969g05004, Peinf101Scf01969g05037, Peinf101Scf01969g05042, Peinf101Scf01969g05045, Peinf101Scf01969g05046, Peinf101Scf01969g05049, Peinf101Scf01969g06037,
Peinf101Scf01969g06038, Peinf101Scf01969t05001, Peinf101Scf01973g01002, Peinf101Scf01974g00010, Peinf101Scf01976g01013, Peinf101Scf01977g00019, Peinf101Scf01980g00017, Peinf101Scf01982g02003, Peinf101Scf01985g02016, Peinf101Scf01985g03006, Peinf101Scf01985g03023, Peinf101Scf01988g01008, Peinf101Scf01988g03012, Peinf101Scf01991g00001, Peinf101Scf01995g00001, Peinf101Scf01996g00019, Peinf101Scf01996g01037, Peinf101Scf01997g00005, Peinf101Scf01997g01009, Peinf101Scf01997g01010, Peinf101Scf01997g03007, Peinf101Scf01997g03008, Peinf101Scf01997g03024, Peinf101Scf01997g03032, Peinf101Scf02006g00014,
Peinf101Scf02008g00009, Peinf101Scf02008g00028, Peinf101Scf02008g00029, Peinf101Scf02008g00037, Peinf101Scf02008g01006, Peinf101Scf02008g01026, Peinf101Scf02008g01039, Peinf101Scf02008g02022, Peinf101Scf02008g02031, Peinf101Scf02008g02035, Peinf101Scf02008g03008, Peinf101Scf02008g03020, Peinf101Scf02008g03022, Peinf101Scf02008g04022, Peinf101Scf02008g05002, Peinf101Scf02008g05020, Peinf101Scf02008g05047, Peinf101Scf02012g00011, Peinf101Scf02015g00005, Peinf101Scf02015g00023, Peinf101Scf02016g00007, Peinf101Scf02016g03012, Peinf101Scf02016g03035, Peinf101Scf02016g03039, Peinf101Scf02016g03040,
Peinf101Scf02016g03043, Peinf101Scf02016g03050, Peinf101Scf02016g04021, Peinf101Scf02016g04023, Peinf101Scf02016g05027, Peinf101Scf02016g05052, Peinf101Scf02017g00017, Peinf101Scf02017g01029, Peinf101Scf02017g01042, Peinf101Scf02017g01048, Peinf101Scf02017g01057, Peinf101Scf02017g01058, Peinf101Scf02017g01062, Peinf101Scf02017g01066, Peinf101Scf02017g01070, Peinf101Scf02027g00014, Peinf101Scf02029g00008, Peinf101Scf02030g00008, Peinf101Scf02030g02015, Peinf101Scf02030g02017, Peinf101Scf02030g03017, Peinf101Scf02030g04010, Peinf101Scf02030g05009, Peinf101Scf02030g06003, Peinf101Scf02030g07013,
Peinf101Scf02030g07014, Peinf101Scf02030g08034, Peinf101Scf02030g08045, Peinf101Scf02032g00009, Peinf101Scf02035g00043, Peinf101Scf02037g00022, Peinf101Scf02037g03005, Peinf101Scf02040g00021, Peinf101Scf02041g00010, Peinf101Scf02042g00003, Peinf101Scf02042g00041, Peinf101Scf02043g00013, Peinf101Scf02043g00014, Peinf101Scf02046g00011, Peinf101Scf02046g00012, Peinf101Scf02048g00003, Peinf101Scf02052g00020, Peinf101Scf02052g00023, Peinf101Scf02053g00008, Peinf101Scf02053g00014, Peinf101Scf02053g00015, Peinf101Scf02053g00016, Peinf101Scf02054g00002, Peinf101Scf02055g00014, Peinf101Scf02055g00015,
Peinf101Scf02060g00005, Peinf101Scf02061g00009, Peinf101Scf02062g00006, Peinf101Scf02062g00040, Peinf101Scf02062g00048, Peinf101Scf02063g00010, Peinf101Scf02070g00001, Peinf101Scf02070g00002, Peinf101Scf02073g00021, Peinf101Scf02073g01011, Peinf101Scf02073g01022, Peinf101Scf02073g01023, Peinf101Scf02073g02006, Peinf101Scf02073g02015, Peinf101Scf02073g02020, Peinf101Scf02085g00006, Peinf101Scf02087g00005, Peinf101Scf02087g00028, Peinf101Scf02089g00005, Peinf101Scf02089g01011, Peinf101Scf02089g01019, Peinf101Scf02089g01033, Peinf101Scf02089g02014, Peinf101Scf02089g02022, Peinf101Scf02089g02034,
Peinf101Scf02091g01005, Peinf101Scf02091g01031, Peinf101Scf02091g01036, Peinf101Scf02092g00004, Peinf101Scf02092g00020, Peinf101Scf02092g00021, Peinf101Scf02092g00028, Peinf101Scf02092g01004, Peinf101Scf02092g02027, Peinf101Scf02092g02029, Peinf101Scf02092g02031, Peinf101Scf02092g02032, Peinf101Scf02093g02004, Peinf101Scf02093g03009, Peinf101Scf02093g03016, Peinf101Scf02093g03017, Peinf101Scf02093g03024, Peinf101Scf02095g00012, Peinf101Scf02095g01012, Peinf101Scf02099g00004, Peinf101Scf02099g01016, Peinf101Scf02102g00013, Peinf101Scf02103g00005, Peinf101Scf02105g00007, Peinf101Scf02105g01003,
Peinf101Scf02107g00001, Peinf101Scf02107g00024, Peinf101Scf02107g01013, Peinf101Scf02107g01014, Peinf101Scf02107g02040, Peinf101Scf02107g02043, Peinf101Scf02107g02046, Peinf101Scf02107g02050, Peinf101Scf02107g02073, Peinf101Scf02108g00009, Peinf101Scf02115g00005, Peinf101Scf02115g00019, Peinf101Scf02115g00020, Peinf101Scf02115g00029, Peinf101Scf02122g00019, Peinf101Scf02122g00020, Peinf101Scf02122g00023, Peinf101Scf02122g01024, Peinf101Scf02122t01001, Peinf101Scf02123g00004, Peinf101Scf02123g00017, Peinf101Scf02125g01019, Peinf101Scf02135g00019, Peinf101Scf02135g01011, Peinf101Scf02135g03018,
Peinf101Scf02135g03027, Peinf101Scf02137g00013, Peinf101Scf02137g00040, Peinf101Scf02137g00057, Peinf101Scf02138g00013, Peinf101Scf02138g01004, Peinf101Scf02138g01005, Peinf101Scf02138g01025, Peinf101Scf02138g01030, Peinf101Scf02138g02008, Peinf101Scf02138g02013, Peinf101Scf02138g02025, Peinf101Scf02138g02033, Peinf101Scf02138g02035, Peinf101Scf02138g03014, Peinf101Scf02138g03032, Peinf101Scf02138g03034, Peinf101Scf02138g03046, Peinf101Scf02138g03051, Peinf101Scf02140g00012, Peinf101Scf02141g00007, Peinf101Scf02141g00009, Peinf101Scf02141g00049, Peinf101Scf02142g00020, Peinf101Scf02147g00004,
Peinf101Scf02147g00011, Peinf101Scf02148g00023, Peinf101Scf02148g00024, Peinf101Scf02148g01004, Peinf101Scf02154g01018, Peinf101Scf02157g01004, Peinf101Scf02160g00026, Peinf101Scf02160g00039, Peinf101Scf02160g00048, Peinf101Scf02160g01026, Peinf101Scf02160g02002, Peinf101Scf02160g02012, Peinf101Scf02160g03009, Peinf101Scf02160g03030, Peinf101Scf02160g03031, Peinf101Scf02160g03035, Peinf101Scf02160g05012, Peinf101Scf02160g05035, Peinf101Scf02160g05038, Peinf101Scf02160g05057, Peinf101Scf02160t05001, Peinf101Scf02161g00035, Peinf101Scf02161g00044, Peinf101Scf02161g00048, Peinf101Scf02168g01007,
Peinf101Scf02168g02015, Peinf101Scf02168g03013, Peinf101Scf02171g00009, Peinf101Scf02175g00006, Peinf101Scf02178g00005, Peinf101Scf02180g00005, Peinf101Scf02184g00001, Peinf101Scf02184g00012, Peinf101Scf02187g02012, Peinf101Scf02187g03013, Peinf101Scf02187g03020, Peinf101Scf02191g00013, Peinf101Scf02191g01002, Peinf101Scf02191g01017, Peinf101Scf02191g01043, Peinf101Scf02191g01049, Peinf101Scf02191g01050, Peinf101Scf02191g01068, Peinf101Scf02191g01074, Peinf101Scf02191g01075, Peinf101Scf02194g00003, Peinf101Scf02194g01015, Peinf101Scf02194g01016, Peinf101Scf02194g02007, Peinf101Scf02194t02001,
Peinf101Scf02197g00004, Peinf101Scf02199g01002, Peinf101Scf02199g01003, Peinf101Scf02200g00008, Peinf101Scf02204g01011, Peinf101Scf02204g02017, Peinf101Scf02205g00010, Peinf101Scf02206g01007, Peinf101Scf02206g02013, Peinf101Scf02206g02020, Peinf101Scf02206g04002, Peinf101Scf02206g05006, Peinf101Scf02206g05025, Peinf101Scf02206g06005, Peinf101Scf02206g06026, Peinf101Scf02206g06032, Peinf101Scf02210g00010, Peinf101Scf02214g00001, Peinf101Scf02215g00018, Peinf101Scf02215g00019, Peinf101Scf02215g00020, Peinf101Scf02215g00026, Peinf101Scf02215g01024, Peinf101Scf02215t01001, Peinf101Scf02216g00012,
Peinf101Scf02216g00013, Peinf101Scf02217g00010, Peinf101Scf02217g00033, Peinf101Scf02217g00034, Peinf101Scf02217g00039, Peinf101Scf02223g00017, Peinf101Scf02224g00015, Peinf101Scf02234g00020, Peinf101Scf02234g00021, Peinf101Scf02234g00025, Peinf101Scf02234g00026, Peinf101Scf02234g00030, Peinf101Scf02235g07016, Peinf101Scf02242g00014, Peinf101Scf02242g00027, Peinf101Scf02242g01029, Peinf101Scf02242g01030, Peinf101Scf02242g01031, Peinf101Scf02242g02042, Peinf101Scf02246g00020, Peinf101Scf02246g01012, Peinf101Scf02246g01013, Peinf101Scf02246g02002, Peinf101Scf02246g02020, Peinf101Scf02246g02023,
Peinf101Scf02246g02030, Peinf101Scf02251g01011, Peinf101Scf02252g00013, Peinf101Scf02252t00001, Peinf101Scf02255g00020, Peinf101Scf02259g00016, Peinf101Scf02263g00002, Peinf101Scf02263g00003, Peinf101Scf02263g00009, Peinf101Scf02263g00012, Peinf101Scf02263g00013, Peinf101Scf02263g01010, Peinf101Scf02263g02014, Peinf101Scf02263g03002, Peinf101Scf02263g03006, Peinf101Scf02266g01030, Peinf101Scf02269g00020, Peinf101Scf02269g00021, Peinf101Scf02269g00022, Peinf101Scf02272g00012, Peinf101Scf02272g00045, Peinf101Scf02274g00009, Peinf101Scf02279g00018, Peinf101Scf02279g01006, Peinf101Scf02279g01032,
Peinf101Scf02279g02002, Peinf101Scf02279g02025, Peinf101Scf02279g02026, Peinf101Scf02279g03007, Peinf101Scf02279g03010, Peinf101Scf02279g03026, Peinf101Scf02279g04026, Peinf101Scf02279g04043, Peinf101Scf02279t03001, Peinf101Scf02279t04002, Peinf101Scf02288g00010, Peinf101Scf02288g02001, Peinf101Scf02288g04004, Peinf101Scf02288g05012, Peinf101Scf02292g01014, Peinf101Scf02292g01015, Peinf101Scf02292g02003, Peinf101Scf02292g02007, Peinf101Scf02292g03002, Peinf101Scf02292g03003, Peinf101Scf02296g00020, Peinf101Scf02296t00001, Peinf101Scf02300g00019, Peinf101Scf02311g00011, Peinf101Scf02312g00021,
Peinf101Scf02312g01029, Peinf101Scf02312g01036, Peinf101Scf02312g01038, Peinf101Scf02312g01055, Peinf101Scf02312g01058, Peinf101Scf02312g02018, Peinf101Scf02312g02032, Peinf101Scf02312g03020, Peinf101Scf02312g04015, Peinf101Scf02312g04030, Peinf101Scf02312g04048, Peinf101Scf02312g04080, Peinf101Scf02312t03002, Peinf101Scf02316g00001, Peinf101Scf02316g00012, Peinf101Scf02317g00012, Peinf101Scf02317g00039, Peinf101Scf02317g00046, Peinf101Scf02317g00060, Peinf101Scf02317t00001, Peinf101Scf02318g00035, Peinf101Scf02318g00040, Peinf101Scf02318g00041, Peinf101Scf02318g00043, Peinf101Scf02318g00046,
Peinf101Scf02318g01037, Peinf101Scf02318g01038, Peinf101Scf02318g01045, Peinf101Scf02318g02056, Peinf101Scf02318g03006, Peinf101Scf02318g03009, Peinf101Scf02318g03011, Peinf101Scf02318g03012, Peinf101Scf02318g03015, Peinf101Scf02318g03030, Peinf101Scf02318g04010, Peinf101Scf02318g04017, Peinf101Scf02318g04031, Peinf101Scf02318g04038, Peinf101Scf02318g05022, Peinf101Scf02318g05028, Peinf101Scf02318g06027, Peinf101Scf02318g06031, Peinf101Scf02318g06041, Peinf101Scf02318g07041, Peinf101Scf02318g07042, Peinf101Scf02318g08005, Peinf101Scf02318g08011, Peinf101Scf02318g08026, Peinf101Scf02318g08032,
Peinf101Scf02318g09007, Peinf101Scf02318g09016, Peinf101Scf02318g09035, Peinf101Scf02318g10003, Peinf101Scf02318g10038, Peinf101Scf02318g11021, Peinf101Scf02318g11053, Peinf101Scf02318g11062, Peinf101Scf02318g11067, Peinf101Scf02318g11080, Peinf101Scf02318t03001, Peinf101Scf02326g00023, Peinf101Scf02326g00026, Peinf101Scf02326g01039, Peinf101Scf02326g02015, Peinf101Scf02326g02034, Peinf101Scf02326t03001, Peinf101Scf02331g00004, Peinf101Scf02332g00021, Peinf101Scf02332g00025, Peinf101Scf02332g01006, Peinf101Scf02332g01015, Peinf101Scf02332g04007, Peinf101Scf02332g04026, Peinf101Scf02335g02004,
Peinf101Scf02339g00023, Peinf101Scf02339g01028, Peinf101Scf02339g01029, Peinf101Scf02339g01030, Peinf101Scf02339g01031, Peinf101Scf02339g01032, Peinf101Scf02339g01033, Peinf101Scf02339g01036, Peinf101Scf02339g02023, Peinf101Scf02339g02024, Peinf101Scf02339g04017, Peinf101Scf02339g05008, Peinf101Scf02339g06001, Peinf101Scf02339g07014, Peinf101Scf02339g07016, Peinf101Scf02339g08002, Peinf101Scf02339g08019, Peinf101Scf02339g09002, Peinf101Scf02339g09004, Peinf101Scf02339g09019, Peinf101Scf02339g10014, Peinf101Scf02342g00021, Peinf101Scf02344g00006, Peinf101Scf02347g00018, Peinf101Scf02347g01023,
Peinf101Scf02351g00004, Peinf101Scf02353g00015, Peinf101Scf02353g00016, Peinf101Scf02353g00019, Peinf101Scf02353g01024, Peinf101Scf02353g01032, Peinf101Scf02353g01034, Peinf101Scf02357g00007, Peinf101Scf02357g00017, Peinf101Scf02357g00018, Peinf101Scf02358g00003, Peinf101Scf02360g00007, Peinf101Scf02360g00012, Peinf101Scf02360g00022, Peinf101Scf02360g00023, Peinf101Scf02360g01034, Peinf101Scf02360g01051, Peinf101Scf02360g01059, Peinf101Scf02361g00020, Peinf101Scf02361g00023, Peinf101Scf02361g00027, Peinf101Scf02361g00030, Peinf101Scf02361g00034, Peinf101Scf02361g01008, Peinf101Scf02361g01034,
Peinf101Scf02361g01037, Peinf101Scf02361g01042, Peinf101Scf02361t00001, Peinf101Scf02365g00011, Peinf101Scf02365g00016, Peinf101Scf02365g00039, Peinf101Scf02365t00002, Peinf101Scf02367g00008, Peinf101Scf02368g00001, Peinf101Scf02372g00007, Peinf101Scf02378g00001, Peinf101Scf02381g00005, Peinf101Scf02381g00014, Peinf101Scf02382g00009, Peinf101Scf02382g02013, Peinf101Scf02382g02034, Peinf101Scf02382g02036, Peinf101Scf02382g02042, Peinf101Scf02382g03010, Peinf101Scf02382g03013, Peinf101Scf02382g03039, Peinf101Scf02382g03061, Peinf101Scf02382g04005, Peinf101Scf02382g04013, Peinf101Scf02382g04036,
Peinf101Scf02382g04037, Peinf101Scf02382g05017, Peinf101Scf02382g05039, Peinf101Scf02382g05043, Peinf101Scf02382g06036, Peinf101Scf02382g07030, Peinf101Scf02382g07034, Peinf101Scf02382g07036, Peinf101Scf02382g07046, Peinf101Scf02382g07047, Peinf101Scf02382g07049, Peinf101Scf02382g08034, Peinf101Scf02382g08042, Peinf101Scf02382g08046, Peinf101Scf02382g09002, Peinf101Scf02382g09019, Peinf101Scf02382g09046, Peinf101Scf02382g09059, Peinf101Scf02382g09060, Peinf101Scf02382g09065, Peinf101Scf02382g09079, Peinf101Scf02382g09089, Peinf101Scf02382g09103, Peinf101Scf02382t03002, Peinf101Scf02382t05002,
Peinf101Scf02395g00019, Peinf101Scf02395g00021, Peinf101Scf02395g00031, Peinf101Scf02395g01021, Peinf101Scf02395g01022, Peinf101Scf02395g02007, Peinf101Scf02395g02039, Peinf101Scf02395g02047, Peinf101Scf02395g02050, Peinf101Scf02395g02052, Peinf101Scf02395g02056, Peinf101Scf02395g03048, Peinf101Scf02395g03053, Peinf101Scf02406g00011, Peinf101Scf02409g00007, Peinf101Scf02409g00029, Peinf101Scf02410g00001, Peinf101Scf02410g00009, Peinf101Scf02410g00010, Peinf101Scf02415g00007, Peinf101Scf02418g00004, Peinf101Scf02418g00005, Peinf101Scf02423g00001, Peinf101Scf02428g00015, Peinf101Scf02428g00016,
Peinf101Scf02432g00004, Peinf101Scf02432g02011, Peinf101Scf02432g02012, Peinf101Scf02432g02017, Peinf101Scf02432g02018, Peinf101Scf02433g00010, Peinf101Scf02436g00007, Peinf101Scf02437g00016, Peinf101Scf02441g00010, Peinf101Scf02441g00021, Peinf101Scf02444g00013, Peinf101Scf02446g00022, Peinf101Scf02446g02021, Peinf101Scf02446t02001, Peinf101Scf02450g00001, Peinf101Scf02450g00010, Peinf101Scf02450g00014, Peinf101Scf02451g00023, Peinf101Scf02456g00012, Peinf101Scf02456g00014, Peinf101Scf02457g00018, Peinf101Scf02467g00005, Peinf101Scf02467g00011, Peinf101Scf02469g00005, Peinf101Scf02469g00011,
Peinf101Scf02469g00030, Peinf101Scf02470g00018, Peinf101Scf02470g01030, Peinf101Scf02470g01035, Peinf101Scf02470g01041, Peinf101Scf02474g00002, Peinf101Scf02475g00014, Peinf101Scf02476g00019, Peinf101Scf02476g00020, Peinf101Scf02480g00010, Peinf101Scf02480g01010, Peinf101Scf02481g00001, Peinf101Scf02481g00004, Peinf101Scf02481g00008, Peinf101Scf02481g00009, Peinf101Scf02481g00023, Peinf101Scf02481g00042, Peinf101Scf02481g00046, Peinf101Scf02481g00050, Peinf101Scf02481g00066, Peinf101Scf02495g00004, Peinf101Scf02495g00022, Peinf101Scf02496g00040, Peinf101Scf02496g00046, Peinf101Scf02501g01002,
Peinf101Scf02501g01021, Peinf101Scf02501g01031, Peinf101Scf02501t02001, Peinf101Scf02502g00004, Peinf101Scf02502g00011, Peinf101Scf02502g01009, Peinf101Scf02502g01014, Peinf101Scf02502g03024, Peinf101Scf02502g03031, Peinf101Scf02502g04008, Peinf101Scf02502g04040, Peinf101Scf02502g04050, Peinf101Scf02507g00022, Peinf101Scf02507g00027, Peinf101Scf02507g00034, Peinf101Scf02512g00001, Peinf101Scf02513g00003, Peinf101Scf02518g00004, Peinf101Scf02522g00029, Peinf101Scf02534g02008, Peinf101Scf02534g03003, Peinf101Scf02536g00008, Peinf101Scf02537g00011, Peinf101Scf02543g00008, Peinf101Scf02543g01017,
Peinf101Scf02548g00009, Peinf101Scf02548g00018, Peinf101Scf02550g00010, Peinf101Scf02550g00012, Peinf101Scf02550g00013, Peinf101Scf02559g00007, Peinf101Scf02563g00002, Peinf101Scf02569g00019, Peinf101Scf02569g01004, Peinf101Scf02569g03020, Peinf101Scf02569g04020, Peinf101Scf02571g02006, Peinf101Scf02571g03017, Peinf101Scf02571g04007, Peinf101Scf02572g00012, Peinf101Scf02573g00022, Peinf101Scf02573g01014, Peinf101Scf02573g01017, Peinf101Scf02573g01021, Peinf101Scf02573g02022, Peinf101Scf02573g02027, Peinf101Scf02575g00010, Peinf101Scf02575g01004, Peinf101Scf02576g00029, Peinf101Scf02578g00010,
Peinf101Scf02578g01014, Peinf101Scf02581g00007, Peinf101Scf02581g00015, Peinf101Scf02582g00020, Peinf101Scf02582g00023, Peinf101Scf02583g00012, Peinf101Scf02585g00010, Peinf101Scf02587g01018, Peinf101Scf02587g01019, Peinf101Scf02588g00007, Peinf101Scf02591g00009, Peinf101Scf02591g00032, Peinf101Scf02591g00040, Peinf101Scf02591g00041, Peinf101Scf02591g00048, Peinf101Scf02593g00017, Peinf101Scf02593g00019, Peinf101Scf02593g00021, Peinf101Scf02593g01042, Peinf101Scf02596g00014, Peinf101Scf02596g00035, Peinf101Scf02602g02001, Peinf101Scf02602g02037, Peinf101Scf02602g02046, Peinf101Scf02602t01001,
Peinf101Scf02603g00003, Peinf101Scf02607g00006, Peinf101Scf02612g00022, Peinf101Scf02612g01011, Peinf101Scf02613g00005, Peinf101Scf02616g00010, Peinf101Scf02616g00011, Peinf101Scf02621g00014, Peinf101Scf02621g00015, Peinf101Scf02621g00016, Peinf101Scf02621g01031, Peinf101Scf02631g00012, Peinf101Scf02631g01006, Peinf101Scf02631g02011, Peinf101Scf02631g05030, Peinf101Scf02631g05034, Peinf101Scf02631g05035, Peinf101Scf02635g02018, Peinf101Scf02641g00023, Peinf101Scf02641g00025, Peinf101Scf02641g00031, Peinf101Scf02647g01016, Peinf101Scf02647g01018, Peinf101Scf02652g00011, Peinf101Scf02661g00018,
Peinf101Scf02661g00020, Peinf101Scf02661g01011, Peinf101Scf02664g00007, Peinf101Scf02664g00019, Peinf101Scf02664g00030, Peinf101Scf02665g01020, Peinf101Scf02665g01031, Peinf101Scf02666g00014, Peinf101Scf02668g00001, Peinf101Scf02668g00013, Peinf101Scf02668g00017, Peinf101Scf02672g00006, Peinf101Scf02678g00021, Peinf101Scf02678g00028, Peinf101Scf02681g00006, Peinf101Scf02681g00015, Peinf101Scf02682g00031, Peinf101Scf02683g01002, Peinf101Scf02683g01016, Peinf101Scf02683g01017, Peinf101Scf02685g00016, Peinf101Scf02685g01032, Peinf101Scf02685g01038, Peinf101Scf02685g01040, Peinf101Scf02685g02007,
Peinf101Scf02685g03012, Peinf101Scf02686g00009, Peinf101Scf02686g00014, Peinf101Scf02687g00003, Peinf101Scf02687g00010, Peinf101Scf02687g00034, Peinf101Scf02687g00040, Peinf101Scf02687g00045, Peinf101Scf02687g00047, Peinf101Scf02689g00001, Peinf101Scf02689g00005, Peinf101Scf02689g01024, Peinf101Scf02695g00021, Peinf101Scf02695g00022, Peinf101Scf02695g00026, Peinf101Scf02695g01005, Peinf101Scf02695g01020, Peinf101Scf02695g02005, Peinf101Scf02695g02048, Peinf101Scf02695g02052, Peinf101Scf02695g02053, Peinf101Scf02695t00001, Peinf101Scf02698g00012, Peinf101Scf02701g01005, Peinf101Scf02701g01018,
Peinf101Scf02701g02009, Peinf101Scf02706g00008, Peinf101Scf02706g02015, Peinf101Scf02707g00007, Peinf101Scf02707g00017, Peinf101Scf02707g00022, Peinf101Scf02707g00028, Peinf101Scf02707g01022, Peinf101Scf02707g01025, Peinf101Scf02707g01028, Peinf101Scf02712g01014, Peinf101Scf02712g01016, Peinf101Scf02712g02018, Peinf101Scf02712g02025, Peinf101Scf02712g02026, Peinf101Scf02712g02029, Peinf101Scf02714g00031, Peinf101Scf02714g00033, Peinf101Scf02714g01005, Peinf101Scf02714g01021, Peinf101Scf02714g01023, Peinf101Scf02714g01043, Peinf101Scf02715g00007, Peinf101Scf02715g00023, Peinf101Scf02715g00030,
Peinf101Scf02715g00032, Peinf101Scf02715g00033, Peinf101Scf02715g00034, Peinf101Scf02717g00002, Peinf101Scf02717g00004, Peinf101Scf02717g00005, Peinf101Scf02717g00010, Peinf101Scf02720g00005, Peinf101Scf02722g00004, Peinf101Scf02722g00024, Peinf101Scf02728g00038, Peinf101Scf02728g00039, Peinf101Scf02730g00003, Peinf101Scf02730g00026, Peinf101Scf02730g00029, Peinf101Scf02738g00002, Peinf101Scf02744g00015, Peinf101Scf02745g00002, Peinf101Scf02748g00002, Peinf101Scf02751g00008, Peinf101Scf02751g00012, Peinf101Scf02756g00021, Peinf101Scf02756g00030, Peinf101Scf02757g00028, Peinf101Scf02757g00031,
Peinf101Scf02757g01008, Peinf101Scf02757g01021, Peinf101Scf02757g01035, Peinf101Scf02757g01041, Peinf101Scf02757g02003, Peinf101Scf02757g02010, Peinf101Scf02757g02014, Peinf101Scf02757g02027, Peinf101Scf02757g02030, Peinf101Scf02757g02037, Peinf101Scf02757g03003, Peinf101Scf02757g03041, Peinf101Scf02757g03043, Peinf101Scf02757g03057, Peinf101Scf02757g03064, Peinf101Scf02757g03066, Peinf101Scf02757g03069, Peinf101Scf02757g03072, Peinf101Scf02758g00013, Peinf101Scf02758g00019, Peinf101Scf02759g01007, Peinf101Scf02760g00004, Peinf101Scf02760g00005, Peinf101Scf02760g00025, Peinf101Scf02762g00008,
Peinf101Scf02764g00025, Peinf101Scf02764g00027, Peinf101Scf02767g00010, Peinf101Scf02768g00001, Peinf101Scf02768g00004, Peinf101Scf02768g00022, Peinf101Scf02770g00007, Peinf101Scf02770g01013, Peinf101Scf02770g02012, Peinf101Scf02774g01017, Peinf101Scf02774g01020, Peinf101Scf02774g01021, Peinf101Scf02775g00011, Peinf101Scf02778g00033, Peinf101Scf02778g00047, Peinf101Scf02778g00053, Peinf101Scf02786g00008, Peinf101Scf02786g01029, Peinf101Scf02786g01035, Peinf101Scf02786g01036, Peinf101Scf02789g00020, Peinf101Scf02790g00011, Peinf101Scf02793g00017, Peinf101Scf02798g01016, Peinf101Scf02798g01017,
Peinf101Scf02805g00014, Peinf101Scf02808g00016, Peinf101Scf02809g00018, Peinf101Scf02809g01015, Peinf101Scf02809g02030, Peinf101Scf02815g00004, Peinf101Scf02823g00022, Peinf101Scf02823g00030, Peinf101Scf02823g00031, Peinf101Scf02827g00013, Peinf101Scf02850g00004, Peinf101Scf02856g01011, Peinf101Scf02857g00010, Peinf101Scf02859g00007, Peinf101Scf02876g00023, Peinf101Scf02876g00046, Peinf101Scf02876g00055, Peinf101Scf02876g00076, Peinf101Scf02877g00029, Peinf101Scf02877g00034, Peinf101Scf02880g00006, Peinf101Scf02889g00030, Peinf101Scf02889g00032, Peinf101Scf02892g00022, Peinf101Scf02892g00025,
Peinf101Scf02896g01031, Peinf101Scf02898g01023, Peinf101Scf02898g01024, Peinf101Scf02898g01033, Peinf101Scf02899g00004, Peinf101Scf02899g00018, Peinf101Scf02902g00010, Peinf101Scf02906g00011, Peinf101Scf02908g00005, Peinf101Scf02920g00028, Peinf101Scf02920g00031, Peinf101Scf02920g01006, Peinf101Scf02920g01013, Peinf101Scf02920g01038, Peinf101Scf02924g00004, Peinf101Scf02926g00008, Peinf101Scf02936g00011, Peinf101Scf02941g00009, Peinf101Scf02945g00001, Peinf101Scf02959g00004, Peinf101Scf02972g00002, Peinf101Scf02974g00005, Peinf101Scf02974g01010, Peinf101Scf02974g01024, Peinf101Scf02974g01026,
Peinf101Scf02974g02008, Peinf101Scf02974g02027, Peinf101Scf02974g02030, Peinf101Scf02974g02038, Peinf101Scf02974g03004, Peinf101Scf02974g04008, Peinf101Scf02974g04033, Peinf101Scf02979g00005, Peinf101Scf02979g00021, Peinf101Scf02979g00023, Peinf101Scf02979g00028, Peinf101Scf02979g00032, Peinf101Scf02979g00034, Peinf101Scf02980g00008, Peinf101Scf02989g00011, Peinf101Scf02994g00003, Peinf101Scf02999g00003, Peinf101Scf03005g00004, Peinf101Scf03005g01020, Peinf101Scf03005g01024, Peinf101Scf03005g02014, Peinf101Scf03005g04028, Peinf101Scf03005g04029, Peinf101Scf03005g06013, Peinf101Scf03005g07016,
Peinf101Scf03005g07037, Peinf101Scf03005g07040, Peinf101Scf03005g07049, Peinf101Scf03010g00004, Peinf101Scf03017g00023, Peinf101Scf03017g00026, Peinf101Scf03017g00027, Peinf101Scf03025g00005, Peinf101Scf03025g00024, Peinf101Scf03026g00010, Peinf101Scf03026g00013, Peinf101Scf03027g00003, Peinf101Scf03028g00001, Peinf101Scf03029g00013, Peinf101Scf03029g00018, Peinf101Scf03029g01013, Peinf101Scf03029g01022, Peinf101Scf03029g01025, Peinf101Scf03034g00005, Peinf101Scf03038g00053, Peinf101Scf03038g00060, Peinf101Scf03038g00067, Peinf101Scf03038g00068, Peinf101Scf03038t00001, Peinf101Scf03039g00003
